Organism: Kribbella turkmenica. Proteins placed by automatic annotation (unreviewed entries).

Other members. Genes: E1218_35250 (A0A4R4WC23)

Pathway: mycolic acid biosynthesis (lipid metabolism) in Kribbella turkmenica.
